# Phytohormone action > auxin > biosynthesis > indole-3-pyruvic acid (IPyA) pathway > tryptophan aminotransferase

Organism: Coffea canephora
Source: MapMan bin assignment (PLAZA 5.0)

Genes assigned to this bin (2):
- Cc04_g11870
- Cc11_g15530

Identifier: 11.2.1.1.1
Parent bin: Phytohormone action > auxin > biosynthesis > indole-3-pyruvic acid (IPyA) pathway
